Valine, leucine and isoleucine degradation - Postia placenta
KEGG pathway ppl00280
Organism: Postia placenta (Eukaryotes > Fungi > Basidiomycetes > Agaricomycetes)
Derived from the reference map by orthology, which does not show that the pathway is active here.
Only part of this genome's gene assignments is listed here.
Class: Metabolism > Amino acid metabolism

Reactions
* 4-Methyl-2-oxopentanoate + Thiamin diphosphate => 3-Methyl-1-hydroxybutyl-ThPP. 4-Methyl-2-oxopentanoate + Thiamin diphosphate <=> 3-Methyl-1-hydroxybutyl-ThPP + CO2 (R07601, EC 1.2.4.4). Catalysed by 2-oxoisovalerate dehydrogenase E1 component subunit beta: POSPLDRAFT_90867.
* 3-Methyl-1-hydroxybutyl-ThPP + Enzyme N6-(lipoyl)lysine <=> [Dihydrolipoyllysine-residue (2-methylpropanoyl)transferase] S-(3-methylbutanoyl)dihydrolipoyllysine + Thiamin diphosphate (R07602, EC 1.2.4.4). Catalysed by 2-oxoisovalerate dehydrogenase E1 component subunit beta: POSPLDRAFT_90867.
* [Dihydrolipoyllysine-residue (2-methylpropanoyl)transferase] S-(3-methylbutanoyl)dihydrolipoyllysine => 3-Methylbutanoyl-CoA + Enzyme N6-(dihydrolipoyl)lysine. 3-Methylbutanoyl-CoA + Enzyme N6-(dihydrolipoyl)lysine <=> CoA + [Dihydrolipoyllysine-residue (2-methylpropanoyl)transferase] S-(3-methylbutanoyl)dihydrolipoyllysine (R04097, EC 2.3.1.168). Catalysed by 2-oxoisovalerate dehydrogenase E2 component (dihydrolipoyl transacylase): POSPLDRAFT_97049.
* 3-Methylbutanoyl-CoA => 3-Methylcrotonyl-CoA. 3-Methylbutanoyl-CoA + FAD <=> 3-Methylcrotonyl-CoA + FADH2 (R04095, EC 1.3.8.4). Catalysed by isovaleryl-CoA dehydrogenase: POSPLDRAFT_103127.
* (S)-3-Hydroxy-3-methylglutaryl-CoA => Acetoacetate. (S)-3-Hydroxy-3-methylglutaryl-CoA <=> Acetyl-CoA + Acetoacetate (R01360, EC 4.1.3.4). Catalysed by hydroxymethylglutaryl-CoA lyase: POSPLDRAFT_102376, POSPLDRAFT_33879.
* 3-Methyl-2-oxobutanoic acid + Thiamin diphosphate => 2-Methyl-1-hydroxypropyl-ThPP. 3-Methyl-2-oxobutanoic acid + Thiamin diphosphate <=> 2-Methyl-1-hydroxypropyl-ThPP + CO2 (R07599, EC 1.2.4.4). Catalysed by 2-oxoisovalerate dehydrogenase E1 component subunit beta: POSPLDRAFT_90867.
* 2-Methyl-1-hydroxypropyl-ThPP + Enzyme N6-(lipoyl)lysine <=> [Dihydrolipoyllysine-residue (2-methylpropanoyl)transferase] S-(2-methylpropanoyl)dihydrolipoyllysine + Thiamin diphosphate (R07600, EC 1.2.4.4). Catalysed by 2-oxoisovalerate dehydrogenase E1 component subunit beta: POSPLDRAFT_90867.
* (S)-3-Methyl-2-oxopentanoic acid + Thiamin diphosphate => 2-Methyl-1-hydroxybutyl-ThPP. (S)-3-Methyl-2-oxopentanoic acid + Thiamin diphosphate <=> 2-Methyl-1-hydroxybutyl-ThPP + CO2 (R07603, EC 1.2.4.4). Catalysed by 2-oxoisovalerate dehydrogenase E1 component subunit beta: POSPLDRAFT_90867.
* Enzyme N6-(lipoyl)lysine + 2-Methyl-1-hydroxybutyl-ThPP => [Dihydrolipoyllysine-residue (2-methylpropanoyl)transferase] S-(2-methylbutanoyl)dihydrolipoyllysine + Thiamin diphosphate. 2-Methyl-1-hydroxybutyl-ThPP + Enzyme N6-(lipoyl)lysine <=> [Dihydrolipoyllysine-residue (2-methylpropanoyl)transferase] S-(2-methylbutanoyl)dihydrolipoyllysine + Thiamin diphosphate (R07604, EC 1.2.4.4). Catalysed by 2-oxoisovalerate dehydrogenase E1 component subunit beta: POSPLDRAFT_90867.
* [Dihydrolipoyllysine-residue (2-methylpropanoyl)transferase] S-(2-methylbutanoyl)dihydrolipoyllysine => (S)-2-Methylbutanoyl-CoA + Enzyme N6-(dihydrolipoyl)lysine. (S)-2-Methylbutanoyl-CoA + Enzyme N6-(dihydrolipoyl)lysine <=> CoA + [Dihydrolipoyllysine-residue (2-methylpropanoyl)transferase] S-(2-methylbutanoyl)dihydrolipoyllysine (R03174, EC 2.3.1.168). Catalysed by 2-oxoisovalerate dehydrogenase E2 component (dihydrolipoyl transacylase): POSPLDRAFT_97049.
* (S)-2-Methylbutanoyl-CoA => 2-Methylbut-2-enoyl-CoA. (S)-2-Methylbutanoyl-CoA + Acceptor <=> 2-Methylbut-2-enoyl-CoA + Reduced acceptor (R03172, EC 1.3.8.5). Catalysed by short-chain 2-methylacyl-CoA dehydrogenase: POSPLDRAFT_88631.
* 2-Methylbut-2-enoyl-CoA => (2S,3S)-3-Hydroxy-2-methylbutanoyl-CoA. (2S,3S)-3-Hydroxy-2-methylbutanoyl-CoA <=> 2-Methylbut-2-enoyl-CoA + H2O (R04204, EC 4.2.1.17). Catalysed by enoyl-CoA hydratase: POSPLDRAFT_88581.
* 2-Methylacetoacetyl-CoA => Propanoyl-CoA + Acetyl-CoA. Propanoyl-CoA + Acetyl-CoA <=> CoA + 2-Methylacetoacetyl-CoA (R00927, EC 2.3.1.16). Catalysed by acetyl-CoA acyltransferase 1: POSPLDRAFT_134735, POSPLDRAFT_87630, POSPLDRAFT_90284.
* Acetyl-CoA <=> Acetoacetyl-CoA. 2 Acetyl-CoA <=> CoA + Acetoacetyl-CoA (R00238, EC 2.3.1.16). Catalysed by acetyl-CoA acyltransferase 1: POSPLDRAFT_134735, POSPLDRAFT_87630, POSPLDRAFT_90284.
* [Dihydrolipoyllysine-residue (2-methylpropanoyl)transferase] S-(2-methylpropanoyl)dihydrolipoyllysine => 2-Methylpropanoyl-CoA + Enzyme N6-(dihydrolipoyl)lysine. 2-Methylpropanoyl-CoA + Enzyme N6-(dihydrolipoyl)lysine <=> CoA + [Dihydrolipoyllysine-residue (2-methylpropanoyl)transferase] S-(2-methylpropanoyl)dihydrolipoyllysine (R02662, EC 2.3.1.168). Catalysed by 2-oxoisovalerate dehydrogenase E2 component (dihydrolipoyl transacylase): POSPLDRAFT_97049.
* 2-Methylpropanoyl-CoA => 2-Methylprop-2-enoyl-CoA. 2-Methylpropanoyl-CoA + Acceptor <=> 2-Methylprop-2-enoyl-CoA + Reduced acceptor (R02661, EC 1.3.8.5). Catalysed by short-chain 2-methylacyl-CoA dehydrogenase: POSPLDRAFT_88631.
* 2-Methylprop-2-enoyl-CoA => (S)-3-Hydroxyisobutyryl-CoA. 2-Methylprop-2-enoyl-CoA + H2O <=> (S)-3-Hydroxyisobutyryl-CoA (R04224, EC 4.2.1.17). Catalysed by enoyl-CoA hydratase: POSPLDRAFT_88581.
* (S)-Methylmalonate semialdehyde => Methylmalonate. (S)-Methylmalonate semialdehyde + NAD+ + H2O <=> Methylmalonate + NADH + H+ (R03869, EC 1.2.1.3). Catalysed by aldehyde dehydrogenase (NAD+): POSPLDRAFT_22241.
* 3-Methylcrotonyl-CoA <=> 3-Hydroxyisovaleryl-CoA. 3-Hydroxyisovaleryl-CoA <=> 3-Methylcrotonyl-CoA + H2O (R04137, EC 4.2.1.17). Catalysed by enoyl-CoA hydratase: POSPLDRAFT_88581.
* Acetoacetate => Acetoacetyl-CoA. ATP + Acetoacetate + CoA <=> AMP + Diphosphate + Acetoacetyl-CoA (R01357, EC 6.2.1.16). Catalysed by acetoacetyl-CoA synthetase: POSPLDRAFT_89541.
